# Relaxin signaling pathway - Leopardus geoffroyi (Geoffroy's cat)
KEGG pathway lgf04926
Organism: Leopardus geoffroyi (Geoffroy's cat) (Eukaryotes > Animals > Mammals > Carnivora)
Genes are placed on KEGG's reference pathway by orthology. The organism may not use every step.
Class: Organismal Systems > Endocrine system

Human relaxin-2 ("relaxin"), originally identified as a peptidic hormone of pregnancy, is now known to exert a range of pleiotropic effects including vasodilatory, anti-fibrotic and angiogenic effects in both males and females. It belongs to the so-called relaxin peptide family which includes the insulin-like peptides INSL3 and INSL5, and relaxin-3 (H3) as well as relaxin. INSL3 has clearly defined specialist roles in male and female reproduction, relaxin-3 is primarily a neuropeptide involved in stress and metabolic control, and INSL5 is widely distributed particularly in the gastrointestinal tract. These members of relaxin peptide family exert such effects binding to different kinds of receptors, classified as relaxin family peptide (RXFP) receptors: RXFP1, RXFP2, RXFP3, and RXFP4. These G protein-coupled receptors predominantly bind relaxin, INSL3, relaxin-3, and INSL-5, respectively. RXFP1 activates a wide spectrum of signaling pathways to generate second messengers that include cAMP and nitric oxide, whereas RXFP2 activates a subset of these pathways. Both RXFP3 and RXFP4 inhibit cAMP production, and RXFP3 activate MAP kinases.

## Interactions and regulation (reference wiring, genes placed by orthology)
- Key: -> activation, -| inhibition, => induced expression, =| repressed expression, --- binding, -+- dissociation, ..> indirect effect, -/- lost interaction, ... state change.
- 123593785 [RLN1_2] -> RXFP1
- RXFP1 --- GNAO1; GNAI3/GNAI2/GNAI1
- GNAO1 -| ADCY5
- GNAO1 --- GNB1 group (GNB1, GNB2, GNB5, GNG3, GNG5, GNG7, GNG8, GNG10, GNG11, GNG12, GNG14, GNG13, GNGT1, GNGT2, 123600746 [GNG3])
- ADCY5 -> 3',5'-Cyclic AMP
- 3',5'-Cyclic AMP -> PRKACB/PRKACA
- PRKACB/PRKACA -> CREB1 group (CREB1, ATF2, ATF4, CREB3L4, CREB3, CREB3L1, CREB3L3, CREB3L2, CREB5, ATF6B); NFKBIA (phosphorylation)
- CREB1 group => VEGFA group (VEGFA, VEGFB, VEGFC, VEGFD)
- NFKBIA -+- NFKB1/RELA
- NFKB1/RELA => VEGFA group; NOS2; MMP2
- GNB1 group -> PIK3CD group (PIK3CD, PIK3CA, PIK3CB, PIK3R1, PIK3R2, 123597809 [PIK3R1_2_3])
- PIK3CD group -> Phosphatidylinositol-3,4,5-trisphosphate
- PIK3CD group -> RAF1 (indirect effect)
- Phosphatidylinositol-3,4,5-trisphosphate -> AKT2/AKT1/AKT3; PRKCZ
- PRKCZ -> ADCY5 (indirect effect)
- AKT2/AKT1/AKT3 -> NOS3 (phosphorylation)
- NOS3 -> Nitric oxide
- Nitric oxide => 123602245 [MMP1]; MMP2; MMP13 (indirect effect)
- Nitric oxide -| SMAD2
- SMAD2 => ACTA2; COL1A1 group (COL1A1, COL1A2, COL3A1, COL4A6, COL4A5, COL4A4, COL4A3, COL4A2, COL4A1)
- RAF1 -> MAP2K1/MAP2K2 (phosphorylation)
- MAP2K1/MAP2K2 -> MAPK1/MAPK3 (phosphorylation)
- MAPK1/MAPK3 => VEGFA group; MMP2; NOS1 (indirect effect)
- GNAI3/GNAI2/GNAI1 --- GNB1 group
- MMP2 -> EDN1
- NOS1 -> Nitric oxide
- NOS2 -> Nitric oxide
- TGFB1 -> the complex of TGFBR1 + TGFBR2
- the complex of TGFBR1 + TGFBR2 -> SMAD2
- GNAO1 -| ADCY1 group (ADCY1, ADCY2, ADCY3, ADCY4, ADCY5, ADCY6, ADCY7, ADCY8, ADCY9)
- ADCY1 group -> 3',5'-Cyclic AMP
- RLN3 -> RXFP3
- RXFP3 --- GNAO1; GNAI3/GNAI2/GNAI1; ARRB1/ARRB2
- RXFP3 -> EGFR (indirect effect)
- GNB1 group -> PLCB1 group (PLCB1, PLCB4, PLCB2, PLCB3)
- PLCB1 group -> PRKCA (indirect effect)
- PRKCA -> NFKBIA (indirect effect)
- PRKCA -> MAP2K4/MAP2K7; HRAS/KRAS/NRAS
- HRAS/KRAS/NRAS -> RAF1
- MAPK1/MAPK3 -> JUN/FOS
- MAP2K4/MAP2K7 -> MAPK12 group (MAPK12, MAPK11, MAPK14, MAPK13); MAPK8/MAPK10/MAPK9 (phosphorylation)
- MAPK8/MAPK10/MAPK9 -> JUN/FOS (phosphorylation)
- MAPK12 group -> JUN/FOS (phosphorylation)
- PIK3CD group -> SRC
- SRC -> SHC1 group (SHC1, SHC2, SHC3, SHC4)
- SHC1 group -> SOS1/SOS2
- SOS1/SOS2 -> HRAS/KRAS/NRAS
- GNAI3/GNAI2/GNAI1 -| ADCY1 group
- EGFR -> GRB2
- GRB2 -> SHC1 group
- PLCB1 group -> D-myo-Inositol 1,4,5-trisphosphate; Diacylglycerol

## Genes
- PIK3CD (123599786): phosphatidylinositol-4,5-bisphosphate 3-kinase catalytic subunit alpha/beta/delta [K00922; EC 2.7.1.153]
- PIK3CA (123611221): phosphatidylinositol-4,5-bisphosphate 3-kinase catalytic subunit alpha/beta/delta [K00922; EC 2.7.1.153]
- PIK3CB (123611503): phosphatidylinositol-4,5-bisphosphate 3-kinase catalytic subunit alpha/beta/delta [K00922; EC 2.7.1.153]
- 123602245: interstitial collagenase-like [K01388; EC 3.4.24.7]
- MMP2 (123579168): matrix metalloproteinase-2 (gelatinase A) [K01398; EC 3.4.24.24]
- NFKB1 (123594761): nuclear factor NF-kappa-B p105 subunit [K02580]
- 123597809: phosphoinositide-3-kinase regulatory subunit alpha/beta/delta [K02649]
- PIK3R1 (123606583): phosphoinositide-3-kinase regulatory subunit alpha/beta/delta [K02649]
- PIK3R2 (123607407): phosphoinositide-3-kinase regulatory subunit alpha/beta/delta [K02649]
- PRKCA (123603949): classical protein kinase C alpha type [K02677; EC 2.7.11.13]
- HRAS (123602147): GTPase HRas [K02833]
- SOS1 (123581212): son of sevenless [K03099]
- SOS2 (123583804): son of sevenless [K03099]
- RXFP1 (123590868): relaxin family peptide receptor 1 [K04306]
- PRKACB (123598133): protein kinase A [K04345; EC 2.7.11.11]
- PRKACA (123605395): protein kinase A [K04345; EC 2.7.11.11]
- GNG12 (123598043): guanine nucleotide-binding protein G(I)/G(S)/G(O) subunit gamma-12 [K04347]
- GNG14 (123605336): guanine nucleotide-binding protein G(I)/G(S)/G(O) subunit gamma-12 [K04347]
- EGFR (123606208): epidermal growth factor receptor [K04361; EC 2.7.10.1]
- GRB2 (123604564): growth factor receptor-bound protein 2 [K04364]
- RAF1 (123605995): RAF proto-oncogene serine/threonine-protein kinase [K04366; EC 2.7.11.1]
- MAP2K1 (123582852): mitogen-activated protein kinase kinase 1 [K04368; EC 2.7.12.2]
- MAP2K2 (123605114): mitogen-activated protein kinase kinase 2 [K04369; EC 2.7.12.2]
- MAPK1 (123587689): mitogen-activated protein kinase 1/3 [K04371; EC 2.7.11.24]
- MAPK3 (123589819): mitogen-activated protein kinase 1/3 [K04371; EC 2.7.11.24]
- ATF4 (123591500): cyclic AMP-dependent transcription factor ATF-4 [K04374]
- FOS (123584094): proto-oncogene protein c-fos [K04379]
- TGFBR2 (123575738): TGF-beta receptor type-2 [K04388; EC 2.7.11.30]
- MAP2K4 (123603027): mitogen-activated protein kinase kinase 4 [K04430; EC 2.7.12.2]
- MAP2K7 (123607320): mitogen-activated protein kinase kinase 7 [K04431; EC 2.7.12.2]
- ARRB1 (123601156): beta-arrestin [K04439]
- ARRB2 (123604275): beta-arrestin [K04439]
- MAPK8 (123576734): mitogen-activated protein kinase 8/9/10 (c-Jun N-terminal kinase) [K04440; EC 2.7.11.24]
- MAPK10 (123595735): mitogen-activated protein kinase 8/9/10 (c-Jun N-terminal kinase) [K04440; EC 2.7.11.24]
- MAPK9 (123601382): mitogen-activated protein kinase 8/9/10 (c-Jun N-terminal kinase) [K04440; EC 2.7.11.24]
- MAPK12 (123590106): p38 MAP kinase [K04441; EC 2.7.11.24]
- MAPK11 (123590107): p38 MAP kinase [K04441; EC 2.7.11.24]
- MAPK14 (123609628): p38 MAP kinase [K04441; EC 2.7.11.24]
- MAPK13 (123609632): p38 MAP kinase [K04441; EC 2.7.11.24]
- JUN (123597974): transcription factor AP-1 [K04448]
- ATF2 (123599104): cyclic AMP-dependent transcription factor ATF-2 [K04450]
- AKT2 (123578945): RAC serine/threonine-protein kinase [K04456; EC 2.7.11.1]
- AKT1 (123584351): RAC serine/threonine-protein kinase [K04456; EC 2.7.11.1]
- AKT3 (123585219): RAC serine/threonine-protein kinase [K04456; EC 2.7.11.1]
- SMAD2 (123588297): mothers against decapentaplegic homolog 2 [K04500]
- GNAO1 (123579178): guanine nucleotide-binding protein G(o) subunit alpha [K04534]
- GNB1 (123597035): guanine nucleotide-binding protein G(I)/G(S)/G(T) subunit beta-1 [K04536]
- GNB2 (123589736): guanine nucleotide-binding protein G(I)/G(S)/G(T) subunit beta-2 [K04537]
- GNB5 (123583009): guanine nucleotide-binding protein subunit beta-5 [K04539]
- 123600746: guanine nucleotide-binding protein G(I)/G(S)/G(O) subunit gamma-3 [K04540]
- GNG3 (123601839): guanine nucleotide-binding protein G(I)/G(S)/G(O) subunit gamma-3 [K04540]
- GNG5 (123598141): guanine nucleotide-binding protein G(I)/G(S)/G(O) subunit gamma-5 [K04542]
- GNG7 (123605062): guanine nucleotide-binding protein G(I)/G(S)/G(O) subunit gamma-7 [K04543]
- GNG8 (123578146): guanine nucleotide-binding protein G(I)/G(S)/G(O) subunit gamma-8 [K04544]
- GNG10 (123593137): guanine nucleotide-binding protein G(I)/G(S)/G(O) subunit gamma-10 [K04545]
- GNG11 (123606436): guanine nucleotide-binding protein G(I)/G(S)/G(O) subunit gamma-11 [K04546]
- GNG13 (123589436): guanine nucleotide-binding protein G(I)/G(S)/G(O) subunit gamma-13 [K04547]
- GNGT1 (123606435): guanine nucleotide-binding protein G(T) subunit gamma-T1 [K04548]
- GNGT2 (123603505): guanine nucleotide-binding protein G(I)/G(S)/G(O) subunit gamma-T2 [K04549]
- GNAI3 (123598399): guanine nucleotide-binding protein G(i) subunit alpha [K04630]
- GNAI2 (123605651): guanine nucleotide-binding protein G(i) subunit alpha [K04630]
- GNAI1 (123606376): guanine nucleotide-binding protein G(i) subunit alpha [K04630]
- TGFBR1 (123593851): TGF-beta receptor type-1 [K04674; EC 2.7.11.30]
- NFKBIA (123583563): NF-kappa-B inhibitor alpha [K04734]
- RELA (123602296): transcription factor p65 [K04735]
- VEGFA (123608429): vascular endothelial growth factor A [K05448]
- VEGFC (123584620): vascular endothelial growth factor C/D [K05449]
- VEGFD (123595083): vascular endothelial growth factor C/D [K05449]
- SRC (123580240): tyrosine-protein kinase Src [K05704; EC 2.7.10.2]
- PLCB1 (123580491): phosphatidylinositol phospholipase C, beta [K05858; EC 3.1.4.11]
- PLCB4 (123580494): phosphatidylinositol phospholipase C, beta [K05858; EC 3.1.4.11]
- PLCB2 (123583174): phosphatidylinositol phospholipase C, beta [K05858; EC 3.1.4.11]
- PLCB3 (123601890): phosphatidylinositol phospholipase C, beta [K05858; EC 3.1.4.11]
- CREB1 (123599378): cyclic AMP-responsive element-binding protein 1 [K05870]
- COL1A1 (123603477): collagen type I alpha [K06236]
- COL1A2 (123606440): collagen type I alpha [K06236]
- COL4A6 (123595132): collagen type IV alpha [K06237]
- COL4A5 (123595344): collagen type IV alpha [K06237]
- COL4A4 (123599561): collagen type IV alpha [K06237]
- COL4A3 (123599562): collagen type IV alpha [K06237]
- COL4A2 (123599731): collagen type IV alpha [K06237]
- COL4A1 (123599737): collagen type IV alpha [K06237]
- SHC1 (123586715): SHC-transforming protein 1 [K06279]
- KRAS (123591324): GTPase KRas [K07827]
- NRAS (123598503): GTPase NRas [K07828]
- MMP13 (123602248): matrix metalloproteinase-13 (collagenase 3) [K07994; EC 3.4.24.-]
- ADCY1 (123606170): adenylate cyclase 1 [K08041; EC 4.6.1.1]
- ADCY2 (123578972): adenylate cyclase 2 [K08042; EC 4.6.1.1]
- ADCY3 (123581454): adenylate cyclase 3 [K08043; EC 4.6.1.1]
- ADCY4 (123583456): adenylate cyclase 4 [K08044; EC 4.6.1.1]
- ADCY5 (123610975): adenylate cyclase 5 [K08045; EC 4.6.1.1]
- ADCY6 (123590984): adenylate cyclase 6 [K08046; EC 4.6.1.1]
- ADCY7 (123579125): adenylate cyclase 7 [K08047; EC 4.6.1.1]
- ADCY8 (123585446): adenylate cyclase 8 [K08048; EC 4.6.1.1]
- ADCY9 (123589145): adenylate cyclase 9 [K08049; EC 4.6.1.1]
- RXFP3 (123578135): relaxin family peptide receptor 3 [K08397]
- CREB5 (123606620): cyclic AMP-responsive element-binding protein 5 [K09047]
- CREB3L4 (123586687): cyclic AMP-responsive element-binding protein 3 [K09048]
- CREB3 (123593561): cyclic AMP-responsive element-binding protein 3 [K09048]
- CREB3L1 (123602264): cyclic AMP-responsive element-binding protein 3 [K09048]
- CREB3L3 (123605120): cyclic AMP-responsive element-binding protein 3 [K09048]
- CREB3L2 (123606929): cyclic AMP-responsive element-binding protein 3 [K09048]
- ATF6B (123608179): cyclic AMP-dependent transcription factor ATF-6 beta [K09049]
- ACTA2 (123577354): actin, aortic smooth muscle [K12313]
- NOS1 (123587304): nitric-oxide synthase, brain [K13240; EC 1.14.13.39]
- NOS2 (123603284): nitric-oxide synthase, inducible [K13241; EC 1.14.13.39]
- NOS3 (123607114): nitric-oxide synthase, endothelial [K13242; EC 1.14.13.39]
- TGFB1 (123578892): transforming growth factor beta-1 [K13375]
- EDN1 (123608027): endothelin-1 [K16366]
- VEGFB (123601880): vascular endothelial growth factor B [K16858]
- SHC2 (123604940): SHC-transforming protein 2 [K17447]
- SHC3 (123592464): SHC-transforming protein 3 [K17448]
- SHC4 (123583052): SHC-transforming protein 4 [K17449]
- PRKCZ (123597041): atypical protein kinase C zeta type [K18952; EC 2.7.11.13]
- COL3A1 (123599209): collagen type III alpha [K19720]
- 123593785: relaxin 1/2 [K21998]
- INSL3 (123607392): insulin-like 3 [K21999]
- RLN3 (123605390): relaxin 3 [K22000]
- INSL5 (123596807): insulin-like 5 [K22001]
